Organism: Phytophthora ramorum. Proteins placed by automatic annotation (unreviewed entries).

Other members. Genes: Phyra81223 (H3GV87)

Pathway: dimethylallyl diphosphate biosynthesis (isoprenoid biosynthesis) in Phytophthora ramorum.
